FoF1-type ATP synthase in Baekduia soli BR7-21

Genome GCF_007970665.1 (Actinomycetota); 7 of 12 orthologous groups present.

- AtpA, FoF1-type ATP synthase, alpha subunit (COG0056; EC 7.1.2.2): FSW04_RS09190 (WP_146918518.1, 547 aa)
  ATP + H2O + 4 H(+)(in) = ADP + phosphate + 5 H(+)(out)
- AtpD, FoF1-type ATP synthase, beta subunit (COG0055; EC 7.1.2.2): FSW04_RS09200 (WP_146918521.1, 491 aa)
  ATP + H2O + 4 H(+)(in) = ADP + phosphate + 5 H(+)(out)
- AtpH, FoF1-type ATP synthase, delta subunit (COG0712; EC 7.1.2.2): FSW04_RS09185 (WP_146918516.1, 176 aa)
  ATP + H2O + 4 H(+)(in) = ADP + phosphate + 5 H(+)(out)
- AtpC, FoF1-type ATP synthase, epsilon subunit (COG0355; EC 7.1.2.2): FSW04_RS09205 (WP_146918523.1, 143 aa)
  ATP + H2O + 4 H(+)(in) = ADP + phosphate + 5 H(+)(out)
- AtpB, FoF1-type ATP synthase, membrane subunit a (COG0356; EC 7.1.2.2): FSW04_RS09170 (WP_146918509.1, 296 aa)
  ATP + H2O + 4 H(+)(in) = ADP + phosphate + 5 H(+)(out)
- AtpF, FoF1-type ATP synthase, membrane subunit b or b' (COG0711; EC 7.1.2.2): FSW04_RS09180 (WP_146918513.1, 184 aa)
  ATP + H2O + 4 H(+)(in) = ADP + phosphate + 5 H(+)(out)
- AtpE, FoF1-type ATP synthase, membrane subunit c/Archaeal/vacuolar-type H+-ATPase, subunit K (COG0636; EC 7.1.2.2): FSW04_RS09175 (WP_228431245.1, 67 aa)
  ATP + H2O + 4 H(+)(in) = ADP + phosphate + 5 H(+)(out)
Not found in this genome: AtpG (COG0224), AtpI (COG3312), AtpZ (COG5336), Atp1 (COG5756), AtpR (COG5757)
